Organism: Pseudoalteromonas peptidolytica F12-50-A1. Proteins placed by automatic annotation (unreviewed entries).

Sub-pathway: iminoaspartate from L-aspartate (oxidase route)
Step 1 of 1: L-aspartate oxidase (EC 1.4.3.16). Genes: nadB (PPEP_a0820, A0A8I0MV05)
  L-aspartate + O2 = iminosuccinate + H2O2 [RHEA:25876]

Sub-pathway: quinolinate from iminoaspartate
Step 1 of 1: quinolinate synthase (EC 2.5.1.72). Genes: nadA (PPEP_a0951, A0A8I0MV36)
  iminosuccinate + dihydroxyacetone phosphate = quinolinate + phosphate + 2 H2O + H(+) [RHEA:25888]

Sub-pathway: nicotinate D-ribonucleotide from quinolinate
Step 1 of 1: nicotinate-nucleotide diphosphorylase (carboxylating) (EC 2.4.2.19). Genes: nadC (PPEP_a2090, A0A8I0MXG1)
  nicotinate beta-D-ribonucleotide + CO2 + diphosphate = quinolinate + 5-phospho-alpha-D-ribose 1-diphosphate + 2 H(+) [RHEA:12733]

Sub-pathway: deamido-NAD(+) from nicotinate D-ribonucleotide
Step 1 of 1: nicotinate-nucleotide adenylyltransferase (EC 2.7.7.18). Genes: nadD (PPEP_a0414, A0A8I0MUE6)
  nicotinate beta-D-ribonucleotide + ATP + H(+) = deamido-NAD(+) + diphosphate [RHEA:22860]

Sub-pathway: NAD(+) from deamido-NAD(+) (ammonia route)
Step 1 of 1: NAD(+) synthase (EC 6.3.1.5). Genes: nadE (PPEP_a4360, A0A8I0MZG6)
  deamido-NAD(+) + NH4(+) + ATP = AMP + diphosphate + NAD(+) + H(+) [RHEA:21188]

Pathway: NAD(+) biosynthesis (cofactor biosynthesis) in Pseudoalteromonas peptidolytica F12-50-A1.
